PURA: predicted functional interactions
Reactome functional interaction network. Organism: Homo sapiens.

- PURA has a predicted functional interaction (classifier score) with E2F1 (0.91), FZR1 (0.91), H1-5 (0.88), IGSF8 (0.91), POU5F1 (0.89), PURB (0.97), ZNF263 (0.91), ZNF668 (0.91), ZNF71 (0.91).